# Phenylalanine, tyrosine and tryptophan biosynthesis - Ensifer adhaerens OV14
KEGG pathway ead00400
Organism: Ensifer adhaerens OV14 (Prokaryotes > Bacteria > Alphaproteobacteria > Ensifer)
Projected from a reference pathway through KEGG orthologs, so not all of it need apply to this organism.
Class: Metabolism > Amino acid metabolism

[Shikimate pathway, phosphoenolpyruvate + erythrose-4P => chorismate (module M00022, complete in this genome)]
1) Phosphoenolpyruvate + D-Erythrose 4-phosphate => 2-Dehydro-3-deoxy-D-arabino-heptonate 7-phosphate. Phosphoenolpyruvate + D-Erythrose 4-phosphate + H2O <=> 2-Dehydro-3-deoxy-D-arabino-heptonate 7-phosphate + Orthophosphate (R01826, EC 2.5.1.54). Catalysed by 3-deoxy-7-phosphoheptulonate synthase: OV14_3040.
2) 2-Dehydro-3-deoxy-D-arabino-heptonate 7-phosphate => 3-Dehydroquinate. 2-Dehydro-3-deoxy-D-arabino-heptonate 7-phosphate <=> 3-Dehydroquinate + Orthophosphate (R03083, EC 4.2.3.4). Catalysed by 3-dehydroquinate synthase: aroB (OV14_0138).
3) 3-Dehydroquinate <=> 3-Dehydroshikimate. 3-Dehydroquinate <=> 3-Dehydroshikimate + H2O (R03084, EC 4.2.1.10). Catalysed by 3-dehydroquinate dehydratase II: aroQ2 (OV14_2376).
4) 3-Dehydroshikimate <=> Shikimate. Shikimate + NADP+ <=> 3-Dehydroshikimate + NADPH + H+ (R02413, EC 1.1.1.25). Catalysed by shikimate dehydrogenase: aroE (OV14_0879).
5) Shikimate => Shikimate 3-phosphate. ATP + Shikimate <=> ADP + Shikimate 3-phosphate (R02412, EC 2.7.1.71). Catalysed by shikimate kinase: OV14_0139.
6) Shikimate 3-phosphate <=> 5-O-(1-Carboxyvinyl)-3-phosphoshikimate. Phosphoenolpyruvate + Shikimate 3-phosphate <=> Orthophosphate + 5-O-(1-Carboxyvinyl)-3-phosphoshikimate (R03460, EC 2.5.1.19). Catalysed by 3-phosphoshikimate 1-carboxyvinyltransferase: aroA (OV14_1786), aroA (OV14_1110).
7) 5-O-(1-Carboxyvinyl)-3-phosphoshikimate => Chorismate. 5-O-(1-Carboxyvinyl)-3-phosphoshikimate <=> Chorismate + Orthophosphate (R01714, EC 4.2.3.5). Catalysed by chorismate synthase: aroC (OV14_1840).

[Tryptophan biosynthesis, chorismate => tryptophan (module M00023, complete in this genome)]
1) Chorismate => Anthranilate. Chorismate + Ammonia <=> Anthranilate + Pyruvate + H2O (R00985, EC 4.1.3.27). Catalysed by anthranilate synthase: trpE (OV14_3857). Alternatively: Chorismate + L-Glutamine <=> Anthranilate + Pyruvate + L-Glutamate (R00986, EC 4.1.3.27). Catalysed by anthranilate synthase: trpE.
2) Anthranilate <=> N-(5-Phospho-D-ribosyl)anthranilate. N-(5-Phospho-D-ribosyl)anthranilate + Diphosphate <=> Anthranilate + 5-Phospho-alpha-D-ribose 1-diphosphate (R01073, EC 2.4.2.18). Catalysed by anthranilate phosphoribosyltransferase: trpD (OV14_2771).
3) N-(5-Phospho-D-ribosyl)anthranilate <=> 1-(2-Carboxyphenylamino)-1-deoxy-D-ribulose 5-phosphate (R03509, EC 5.3.1.24). Catalysed by phosphoribosylanthranilate isomerase: trpF (OV14_0906).
4) 1-(2-Carboxyphenylamino)-1-deoxy-D-ribulose 5-phosphate <=> Indoleglycerol phosphate. 1-(2-Carboxyphenylamino)-1-deoxy-D-ribulose 5-phosphate <=> Indoleglycerol phosphate + CO2 + H2O (R03508, EC 4.1.1.48). Catalysed by indole-3-glycerol phosphate synthase: trpC (OV14_2770).
5) Indoleglycerol phosphate <=> L-Tryptophan. L-Serine + Indoleglycerol phosphate <=> L-Tryptophan + D-Glyceraldehyde 3-phosphate + H2O (R02722, EC 4.2.1.20). Catalysed by tryptophan synthase alpha chain: trpA (OV14_0908); tryptophan synthase beta chain: trpB (OV14_0907).

[Phenylalanine biosynthesis, chorismate => phenylpyruvate => phenylalanine (module M00024, complete in this genome)]
1) Chorismate <=> Prephenate (R01715, EC 5.4.99.5). Catalysed by chorismate mutase: OV14_0733.
2) Prephenate => Phenylpyruvate. Prephenate <=> Phenylpyruvate + H2O + CO2 (R01373, EC 4.2.1.51). Catalysed by prephenate dehydratase: pheA (OV14_1068).
3) Phenylpyruvate <=> L-Phenylalanine. L-Phenylalanine + 2-Oxoglutarate <=> Phenylpyruvate + L-Glutamate (R00694, EC 2.6.1.1, 2.6.1.57, 2.6.1.9). Catalysed by aspartate aminotransferase: aatA1 (OV14_b0968), aatA3 (OV14_3773), attA1 (OV14_0816); histidinol-phosphate aminotransferase: hisC2 (OV14_0794), hisC1 (OV14_a1769), hisC1 (OV14_0124), OV14_2075; aromatic-amino-acid transaminase: OV14_1191.

[Tyrosine biosynthesis, chorismate => arogenate => tyrosine (module M00040, complete in this genome)]
1) Chorismate <=> Prephenate. Reaction R01715 (OV14_0733), as in step 1 of module M00024.
2) Prephenate => L-Arogenate. Oxaloacetate + L-Arogenate <=> L-Aspartate + Prephenate (R01731, EC 2.6.1.57). Catalysed by aromatic-amino-acid transaminase: OV14_1191.
3) L-Arogenate => L-Tyrosine. L-Arogenate + NAD+ <=> L-Tyrosine + CO2 + NADH + H+ (R00732, EC 1.3.1.43). Catalysed by cyclohexadieny/prephenate dehydrogenase: tyrC (OV14_0123).

[Tyrosine biosynthesis, chorismate => HPP => tyrosine (module M00025, partly present)]
1) Chorismate <=> Prephenate. Reaction R01715 (OV14_0733), as in step 1 of module M00024.
2) Prephenate <=> 3-(4-Hydroxyphenyl)pyruvate. Prephenate + NAD+ <=> 3-(4-Hydroxyphenyl)pyruvate + CO2 + NADH + H+ (R01728, EC 1.3.1.12). Catalysed by cyclohexadieny/prephenate dehydrogenase: tyrC.
3) 3-(4-Hydroxyphenyl)pyruvate <=> L-Tyrosine. L-Tyrosine + 2-Oxoglutarate <=> 3-(4-Hydroxyphenyl)pyruvate + L-Glutamate (R00734, EC 2.6.1.1, 2.6.1.57, 2.6.1.9). Catalysed by aspartate aminotransferase: aatA1, aatA3, attA1; histidinol-phosphate aminotransferase: hisC2, hisC1, OV14_2075; aromatic-amino-acid transaminase: OV14_1191.

[Further reactions]
- L-Arogenate => L-Phenylalanine. L-Arogenate <=> L-Phenylalanine + H2O + CO2 (R00691, EC 4.2.1.51). Catalysed by prephenate dehydratase: pheA.
- 3-Dehydroshikimate => 3,4-Dihydroxybenzoate. 3-Dehydroshikimate <=> 3,4-Dihydroxybenzoate + H2O (R01627, EC 4.2.1.118). Catalysed by 3-dehydroshikimate dehydratase: OV14_a1269.
- Shikimate <=> 3-Dehydroshikimate. Shikimate + NAD+ <=> 3-Dehydroshikimate + NADH + H+ (R06847, EC 1.1.1.24). Catalysed by quinate/shikimate dehydrogenase (NAD+): OV14_a1268.
- Indoleglycerol phosphate <=> Indole. Indoleglycerol phosphate <=> Indole + D-Glyceraldehyde 3-phosphate (R02340, EC 4.2.1.20). Catalysed by tryptophan synthase alpha chain: trpA; tryptophan synthase beta chain: trpB.
- Indole => L-Tryptophan. L-Serine + Indole <=> L-Tryptophan + H2O (R00674, EC 4.2.1.20). Catalysed by tryptophan synthase alpha chain: trpA; tryptophan synthase beta chain: trpB.
- Quinate <=> 3-Dehydroquinate. Quinate + NAD+ <=> 3-Dehydroquinate + NADH + H+ (R01872, EC 1.1.1.24). Catalysed by quinate/shikimate dehydrogenase (NAD+): OV14_a1268.

[Modules complete in this genome]
- Shikimate pathway, phosphoenolpyruvate + erythrose-4P => chorismate (M00022)
- Tryptophan biosynthesis, chorismate => tryptophan (M00023)
- Phenylalanine biosynthesis, chorismate => phenylpyruvate => phenylalanine (M00024)
- Tyrosine biosynthesis, chorismate => arogenate => tyrosine (M00040)
